Pathway: Glyoxylate and dicarboxylate metabolism - Pedobacter cryoconitis
KEGG pathway pcm00630
Organism: Pedobacter cryoconitis (Prokaryotes > Bacteria > Bacteroidota > Pedobacter)
The steps and any description are KEGG's general ones. This genome's genes are matched to them by orthology.
Class: Metabolism > Carbohydrate metabolism

Glyoxylate cycle (module M00012, partly present)
Step 1: Acetyl-CoA + Oxaloacetate <=> Citrate. Citrate + CoA <=> Acetyl-CoA + H2O + Oxaloacetate (R00351, EC 2.3.3.1). Catalysed by citrate synthase: AY601_1288.
Step 2: Citrate <=> cis-Aconitate. Citrate <=> cis-Aconitate + H2O (R01325, EC 4.2.1.3). Catalysed by aconitate hydratase A / 2-methylisocitrate dehydratase: AY601_3573.
Step 3: cis-Aconitate <=> Isocitrate. Isocitrate <=> cis-Aconitate + H2O (R01900, EC 4.2.1.3). Catalysed by aconitate hydratase A / 2-methylisocitrate dehydratase: AY601_3573.
Step 4: Isocitrate => Glyoxylate. Reaction R00479. No gene is listed for this step.
Step 5: Acetyl-CoA + Glyoxylate => (S)-Malate. Reaction R00472 or R00473 then R10612. No gene is listed for this step.
Step 6: (S)-Malate <=> Oxaloacetate. (S)-Malate + NAD+ <=> Oxaloacetate + NADH + H+ (R00342, EC 1.1.1.37). Catalysed by malate dehydrogenase: AY601_3407.

Propanoyl-CoA metabolism, propanoyl-CoA => succinyl-CoA (module M00741, partly present)
Step 1: Propanoyl-CoA => (S)-Methylmalonyl-CoA. ATP + Propanoyl-CoA + HCO3- <=> ADP + Orthophosphate + (S)-Methylmalonyl-CoA (R01859, EC 6.4.1.3). Catalysed by propionyl-CoA carboxylase beta subunit: AY601_3589.
Step 2: (S)-Methylmalonyl-CoA => (R)-Methylmalonyl-CoA. (R)-Methylmalonyl-CoA <=> (S)-Methylmalonyl-CoA (R02765, EC 5.1.99.1). Catalysed by methylmalonyl-CoA/ethylmalonyl-CoA epimerase: AY601_2549.
Step 3: (R)-Methylmalonyl-CoA <=> Succinyl-CoA (R00833, EC 5.4.99.2). Catalysed by methylmalonyl-CoA mutase, N-terminal domain: AY601_5086; methylmalonyl-CoA mutase, C-terminal domain: AY601_4273.

Further reactions
- Acetyl-CoA => Acetoacetyl-CoA. 2 Acetyl-CoA <=> CoA + Acetoacetyl-CoA (R00238, EC 2.3.1.9). Catalysed by acetyl-CoA C-acetyltransferase: AY601_0390.
- (2S)-Ethylmalonyl-CoA <=> (2R)-Ethylmalonyl-CoA (R09979, EC 5.1.99.1). Catalysed by methylmalonyl-CoA/ethylmalonyl-CoA epimerase: AY601_2549.
- Hydrogen peroxide => Oxygen. 2 Hydrogen peroxide <=> Oxygen + 2 H2O (R00009, EC 1.11.1.6). Catalysed by catalase: AY601_2180, AY601_2962, AY601_4153.
- Glycine => L-Serine. 5,10-Methylenetetrahydrofolate + Glycine + H2O <=> Tetrahydrofolate + L-Serine (R00945, EC 2.1.2.1). Catalysed by glycine hydroxymethyltransferase: AY601_4577.
- Hydroxypyruvate => D-Glycerate. D-Glycerate + NAD+ <=> Hydroxypyruvate + NADH + H+ (R01388, EC 1.1.1.26). Catalysed by glyoxylate reductase: AY601_2275.
- Glycine => Ammonia. Glycine + Tetrahydrofolate + NAD+ <=> 5,10-Methylenetetrahydrofolate + Ammonia + CO2 + NADH + H+ (R01221, EC 1.4.1.27). Catalysed by glycine cleavage system P protein (glycine dehydrogenase): AY601_4750; dihydrolipoyl dehydrogenase: AY601_0334, AY601_4705; glycine cleavage system T protein (aminomethyltransferase): AY601_3778; glycine cleavage system H protein: AY601_4602.
- Glycolate <=> Glyoxylate. Glycolate + NAD+ <=> Glyoxylate + NADH + H+ (R00717, EC 1.1.1.26). Catalysed by glyoxylate reductase: AY601_2275.
- L-Glutamate => L-Glutamine. ATP + L-Glutamate + Ammonia <=> ADP + Orthophosphate + L-Glutamine (R00253, EC 6.3.1.2). Catalysed by glutamine synthetase: AY601_0347, AY601_1438.
- Hydroxypyruvate <=> 2-Hydroxy-3-oxopropanoate (R01394, EC 5.3.1.22). Catalysed by hydroxypyruvate isomerase: AY601_1494, AY601_4781.
- Acetate => Acetyl-CoA. ATP + Acetate + CoA <=> AMP + Diphosphate + Acetyl-CoA (R00235, EC 6.2.1.1). Catalysed by acetyl-CoA synthetase: AY601_4876.
- 4-Hydroxy-2-oxoglutarate <=> Pyruvate + Glyoxylate (R00470, EC 4.1.3.42). Catalysed by 2-dehydro-3-deoxyphosphogluconate aldolase / (4S)-4-hydroxy-2-oxoglutarate aldolase: AY601_1659, AY601_2707.

Modules complete in this genome
- Glycine cleavage system (M00621)
